# Carbon fixation in photosynthetic organisms - Muribaculum intestinale
KEGG pathway pary00710
Organism: Muribaculum intestinale (Prokaryotes > Bacteria > Bacteroidota > Muribaculum)
Genes are placed on KEGG's reference pathway by orthology. The organism may not use every step.
Class: Metabolism > Energy metabolism

## CAM (Crassulacean acid metabolism), light (module M00169, complete in this genome)
(1) (S)-Malate <=> Pyruvate + CO2. (S)-Malate + NADP+ <=> Pyruvate + CO2 + NADPH + H+ (R00216, EC 1.1.1.40). Catalysed by malate dehydrogenase (oxaloacetate-decarboxylating)(NADP+): A4V02_13435.
(2) Pyruvate => Phosphoenolpyruvate. ATP + Pyruvate + Orthophosphate <=> AMP + Phosphoenolpyruvate + Diphosphate (R00206, EC 2.7.9.1). Catalysed by pyruvate, orthophosphate dikinase: A4V02_06535.

## Reductive pentose phosphate cycle (Calvin cycle) (module M00165, partly present)
(1) CO2 + D-Ribulose 1,5-bisphosphate => 3-Phospho-D-glycerate. Reaction R00024. No gene is listed for this step.
(2) 3-Phospho-D-glycerate => 3-Phospho-D-glyceroyl phosphate. ATP + 3-Phospho-D-glycerate <=> ADP + 3-Phospho-D-glyceroyl phosphate (R01512, EC 2.7.2.3). Catalysed by phosphoglycerate kinase: A4V02_07325.
(3) 3-Phospho-D-glyceroyl phosphate => D-Glyceraldehyde 3-phosphate. D-Glyceraldehyde 3-phosphate + Orthophosphate + NAD+ <=> 3-Phospho-D-glyceroyl phosphate + NADH + H+ (R01061, EC 1.2.1.12). Catalysed by glyceraldehyde 3-phosphate dehydrogenase (phosphorylating): A4V02_11815.
(4) D-Glyceraldehyde 3-phosphate <=> Glycerone phosphate (R01015, EC 5.3.1.1). Catalysed by triosephosphate isomerase (TIM): A4V02_04980.
(5) D-Glyceraldehyde 3-phosphate + Glycerone phosphate => D-Fructose 1,6-bisphosphate. D-Fructose 1,6-bisphosphate <=> Glycerone phosphate + D-Glyceraldehyde 3-phosphate (R01068, EC 4.1.2.13). Catalysed by fructose-bisphosphate aldolase, class II: A4V02_09805.
(6) D-Fructose 1,6-bisphosphate => D-Fructose 6-phosphate. D-Fructose 1,6-bisphosphate + H2O <=> D-Fructose 6-phosphate + Orthophosphate (R00762, EC 3.1.3.11). Catalysed by fructose-1,6-bisphosphatase III: A4V02_05390.
(7) D-Fructose 6-phosphate + D-Glyceraldehyde 3-phosphate <=> D-Erythrose 4-phosphate + D-Xylulose 5-phosphate (R01067, EC 2.2.1.1). Catalysed by transketolase: A4V02_00245.
(8) D-Erythrose 4-phosphate + Glycerone phosphate => Sedoheptulose 1,7-bisphosphate. Sedoheptulose 1,7-bisphosphate <=> Glycerone phosphate + D-Erythrose 4-phosphate (R01829, EC 4.1.2.13). Catalysed by fructose-bisphosphate aldolase, class II: A4V02_09805.
(9) From the product of step 7: D-Erythrose 4-phosphate + D-Fructose 6-phosphate => Sedoheptulose 7-phosphate + D-Glyceraldehyde 3-phosphate. Reaction R08575. No gene is listed for this step.
(10) From the product of step 8: Sedoheptulose 1,7-bisphosphate => Sedoheptulose 7-phosphate. Reaction R01845. No gene is listed for this step.
(11) Sedoheptulose 7-phosphate + D-Glyceraldehyde 3-phosphate <=> D-Ribose 5-phosphate + D-Xylulose 5-phosphate (R01641, EC 2.2.1.1). Catalysed by transketolase: A4V02_00245.
(12) D-Ribose 5-phosphate <=> D-Ribulose 5-phosphate (R01056, EC 5.3.1.6). Catalysed by ribose 5-phosphate isomerase B: A4V02_11935.
(13) From the product of step 11: D-Xylulose 5-phosphate => D-Ribulose 5-phosphate. D-Ribulose 5-phosphate <=> D-Xylulose 5-phosphate (R01529, EC 5.1.3.1). Catalysed by ribulose-phosphate 3-epimerase: A4V02_06965.
(14) D-Ribulose 5-phosphate => D-Ribulose 1,5-bisphosphate. Reaction R01523. No gene is listed for this step.

## Further reactions
Oxaloacetate => (S)-Malate. (S)-Malate + NAD+ <=> Oxaloacetate + NADH + H+ (R00342, EC 1.1.1.37). Catalysed by malate dehydrogenase: A4V02_05220, A4V02_09630.
Oxaloacetate => Phosphoenolpyruvate. ATP + Oxaloacetate <=> ADP + Phosphoenolpyruvate + CO2 (R00341, EC 4.1.1.49). Catalysed by phosphoenolpyruvate carboxykinase (ATP): A4V02_12965.

## Modules complete in this genome
CAM (Crassulacean acid metabolism), light (M00169)
